One subsystem of AGORA2 Enterorhabdus caecimuris B7, a genome-scale metabolic model of Enterorhabdus caecimuris B7, version 2.01: 11 reactions and 11 genes.

1. ATP phosphoribosyltransferase, EC 2.4.2.17
   ATP + 5-Phospho-alpha-D-ribose 1-diphosphate => Diphosphate + 1-(5-Phosphoribosyl)-ATP  (cytosol)
   Genes: hisG or (unknown gene and hisG)
   MetaNetX MNXR68424

2. phosphoribosyl-ATP pyrophosphatase, EC 3.6.1.31
   H2O + 1-(5-Phosphoribosyl)-ATP => H+ + Diphosphate + 1-(5-Phosphoribosyl)-AMP  (cytosol)
   Genes: C811_RS14155 and hisI
   MetaNetX MNXR4426

3. phosphoribosyl-AMP cyclohydrolase, EC 3.5.4.19
   H2O + 1-(5-Phosphoribosyl)-AMP => 1-(5-Phosphoribosyl)-5-[(5-phosphoribosylamino)methylideneamino]imidazole-4-carboxamide  (cytosol)
   Genes: C811_RS14155 and hisI
   MetaNetX MNXR4424

4. 1-(5-phosphoribosyl)-5-[(5-phosphoribosylamino)methylideneamino)imidazole-4-carboxamide isomerase, EC 5.3.1.16
   1-(5-Phosphoribosyl)-5-[(5-phosphoribosylamino)methylideneamino]imidazole-4-carboxamide <=> 5-[(5-phospho-1-deoxyribulos-1-ylamino)methylideneamino]-1-(5-phosphoribosyl)imidazole-4-carboxamide  (cytosol)
   Genes: hisA
   MetaNetX MNXR4439

5. Imidazole-glycerol-3-phosphate synthase, EC 2.4.2.-
   L-glutamine + 5-[(5-phospho-1-deoxyribulos-1-ylamino)methylideneamino]-1-(5-phosphoribosyl)imidazole-4-carboxamide => 5-Amino-1-(5-Phospho-D-ribosyl)imidazole-4-carboxamide + D-erythro-1-(Imidazol-4-yl)glycerol 3-phosphate + L-glutamate + H+  (cytosol)
   Genes: hisF and hisH
   MetaNetX MNXR31741

6. imidazoleglycerol-phosphate dehydratase, EC 4.2.1.19
   D-erythro-1-(Imidazol-4-yl)glycerol 3-phosphate => H2O + 3-(Imidazol-4-yl)-2-oxopropyl phosphate  (cytosol)
   Genes: hisB
   MetaNetX MNXR3090

7. Histidinol-phosphate aminotransferase (EC 2.6.1.9)
   2-Oxoglutarate + L-Histidinol phosphate <=> L-glutamate + 3-(Imidazol-4-yl)-2-oxopropyl phosphate  (cytosol)
   Genes: unknown gene and hisC
   MetaNetX MNXR31722

8. histidinol-phosphatase, EC 3.1.3.15
   H2O + L-Histidinol phosphate => L-Histidinol + phosphate  (cytosol)
   Genes: C811_RS05730
   MetaNetX MNXR2969

9. L-histidinol:NAD+ oxidoreductase
   L-Histidinol + NAD+ <=> H+ + L-Histidinal + NADH  (cytosol)
   Genes: hisD
   MetaNetX MNXR58251

10. L-histidinal:NAD+ oxidoreductase
   H2O + L-Histidinal + NAD+ => 2 H+ + L-histidine + NADH  (cytosol)
   Genes: hisD
   MetaNetX MNXR59227

11. iad[c] amidohydrolase, EC 3.5.1.4
   H2O + Indole-3-acetamide => indole-3-acetate + Ammonium  (cytosol)
   Genes: C811_RS06065
   MetaNetX MNXR81679

Genes: hisG, hisD, C811_RS05730, hisC, hisF, hisH, hisB, C811_RS06065, C811_RS14155, hisI, hisA

Subsystem: Histidine metabolism